Organism: Takifugu flavidus. Proteins placed by automatic annotation (unreviewed entries).

Member: tetrahydrofolate synthase (EC 6.3.2.17). Genes: D4764_20G0008830 (A0A5C6NJQ2)
  (6S)-5,6,7,8-tetrahydrofolyl-(gamma-L-Glu)(n) + L-glutamate + ATP = (6S)-5,6,7,8-tetrahydrofolyl-(gamma-L-Glu)(n+1) + ADP + phosphate + H(+) [RHEA:10580]

Pathway: tetrahydrofolylpolyglutamate biosynthesis (cofactor biosynthesis) in Takifugu flavidus.
